Styrene degradation - Hydrogenophaga sp. SNF1
KEGG pathway hydr00643
Organism: Hydrogenophaga sp. SNF1 (Prokaryotes > Bacteria > Betaproteobacteria > Hydrogenophaga)
Genes are placed on KEGG's reference pathway by orthology. The organism may not use every step.
Class: Metabolism > Xenobiotics biodegradation and metabolism

Reactions:
- 4-Maleylacetoacetate <=> 4-Fumarylacetoacetate (R03181, EC 5.2.1.2). Catalysed by maleylacetoacetate isomerase: maiA (SOM08_12105).
- 4-Fumarylacetoacetate => Fumarate + Acetoacetate. Acetoacetate + Fumarate <=> 4-Fumarylacetoacetate + H2O (R01364, EC 3.7.1.2). Catalysed by fumarylacetoacetate (FAA) hydrolase: SOM08_01175, SOM08_19565, SOM08_20870.
- Acrylamide => Acrylic acid. Acrylic acid + Ammonia <=> Acrylamide + H2O (R05551, EC 3.5.1.4). Catalysed by amidase: SOM08_00160, SOM08_03370, SOM08_08110.
- 2-Phenylacetamide => Phenylacetic acid. 2-Phenylacetamide + H2O <=> Phenylacetic acid + Ammonia (R02540, EC 3.5.1.4). Catalysed by amidase: SOM08_00160, SOM08_03370, SOM08_08110.
